# Benzoate degradation - Thalassospira tepidiphila
KEGG pathway ttb00362
Organism: Thalassospira tepidiphila (Prokaryotes > Bacteria > Alphaproteobacteria > Thalassospira)
Derived from the reference map by orthology, which does not show that the pathway is active here.
Only part of this genome's gene assignments is listed here.
Class: Metabolism > Xenobiotics biodegradation and metabolism

## Reactions
* 2-Oxo-2,3-dihydrofuran-5-acetate => 3-Oxoadipate. 2-Oxo-2,3-dihydrofuran-5-acetate + H2O <=> 3-Oxoadipate (R02991, EC 3.1.1.24). Catalysed by 3-oxoadipate enol-lactonase: pcaD (MACH01_14570).
* 3-Oxoadipyl-CoA => Succinyl-CoA + Acetyl-CoA. Succinyl-CoA + Acetyl-CoA <=> CoA + 3-Oxoadipyl-CoA (R00829, EC 2.3.1.16, 2.3.1.174). Catalysed by acetyl-CoA acyltransferase: MACH01_35860; 3-oxoadipyl-CoA thiolase: MACH01_14630.
* 3,4-Dihydroxybenzoate => 3-Carboxy-cis,cis-muconate. 3,4-Dihydroxybenzoate + Oxygen <=> 3-Carboxy-cis,cis-muconate (R01631, EC 1.13.11.3). Catalysed by protocatechuate 3,4-dioxygenase, beta subunit: pcaH_1 (MACH01_02010), pcaH_2 (MACH01_14590).
* 3-Carboxy-cis,cis-muconate => 2-Carboxy-2,5-dihydro-5-oxofuran-2-acetate. 2-Carboxy-2,5-dihydro-5-oxofuran-2-acetate <=> 3-Carboxy-cis,cis-muconate (R03307, EC 5.5.1.2). Catalysed by 3-carboxy-cis,cis-muconate cycloisomerase: MACH01_14640.
* 2-Carboxy-2,5-dihydro-5-oxofuran-2-acetate <=> 2-Oxo-2,3-dihydrofuran-5-acetate. 2-Carboxy-2,5-dihydro-5-oxofuran-2-acetate <=> 2-Oxo-2,3-dihydrofuran-5-acetate + CO2 (R03470, EC 4.1.1.44). Catalysed by 4-carboxymuconolactone decarboxylase: MACH01_14580.
* 4-Hydroxybenzoate <=> 3,4-Dihydroxybenzoate. 4-Hydroxybenzoate + Oxygen + NADPH + H+ <=> 3,4-Dihydroxybenzoate + NADP+ + H2O (R01298, EC 1.14.13.2). Catalysed by p-hydroxybenzoate 3-monooxygenase: pobA (MACH01_14270).
* 4-Hydroxybenzoyl-CoA => 4-Hydroxybenzoate. 4-Hydroxybenzoyl-CoA + H2O <=> 4-Hydroxybenzoate + CoA (R01301, EC 3.1.2.23). Catalysed by 4-hydroxybenzoyl-CoA thioesterase: MACH01_26570.
* 3-Hydroxypimeloyl-CoA => 3-Oxopimeloyl-CoA. 3-Hydroxypimeloyl-CoA + NAD+ <=> 3-Oxopimeloyl-CoA + NADH + H+ (R05305, EC 1.1.1.35). Catalysed by 3-hydroxyacyl-CoA dehydrogenase: MACH01_26720.
* 3-Oxopimeloyl-CoA => Glutaryl-CoA. 3-Oxopimeloyl-CoA + CoA <=> Glutaryl-CoA + Acetyl-CoA (R05586, EC 2.3.1.16). Catalysed by acetyl-CoA acyltransferase: MACH01_35860.
* Glutaryl-CoA => Crotonoyl-CoA. Glutaryl-CoA + Electron-transferring flavoprotein <=> Crotonoyl-CoA + Reduced electron-transferring flavoprotein + CO2 (R02488, EC 1.3.8.6). Catalysed by glutaryl-CoA dehydrogenase: MACH01_31710.
* Crotonoyl-CoA => (S)-3-Hydroxybutanoyl-CoA. (S)-3-Hydroxybutanoyl-CoA <=> Crotonoyl-CoA + H2O (R03026, EC 4.2.1.17). Catalysed by enoyl-CoA hydratase: MACH01_39340.
* (S)-3-Hydroxybutanoyl-CoA => Acetoacetyl-CoA. (S)-3-Hydroxybutanoyl-CoA + NADP+ <=> Acetoacetyl-CoA + NADPH + H+ (R01976, EC 1.1.1.157). Catalysed by 3-hydroxybutyryl-CoA dehydrogenase: MACH01_32800.
* Acetoacetyl-CoA => Acetyl-CoA. 2 Acetyl-CoA <=> CoA + Acetoacetyl-CoA (R00238, EC 2.3.1.16, 2.3.1.9). Catalysed by acetyl-CoA C-acetyltransferase: MACH01_04470, MACH01_30840, MACH01_34490; acetyl-CoA acyltransferase: MACH01_35860.
